# Amino acid metabolism > biosynthesis > serine family

Organism: Aquilegia oxysepala
Source: MapMan bin assignment (PLAZA 5.0)

Amino acid metabolism > biosynthesis > serine family > non-photorespiratory serine (4):
Aqoxy1G00525, Aqoxy3G03694, Aqoxy5G01152, Aqoxy7G03179

Amino acid metabolism > biosynthesis > serine family > cysteine (6):
Aqoxy4G02246, Aqoxy2G04136, Aqoxy6G01700, Aqoxy2G02475, Aqoxy2G03394, Aqoxy7G01252

Amino acid metabolism > biosynthesis > serine family > glycine (2):
Aqoxy2G03925, Aqoxy6G00150

Identifier: 4.1.4
Parent bin: Amino acid metabolism > biosynthesis
Child terms with annotated genes: Amino acid metabolism > biosynthesis > serine family > non-photorespiratory serine (4); Amino acid metabolism > biosynthesis > serine family > cysteine (6); Amino acid metabolism > biosynthesis > serine family > glycine (2)
